Adenosylcobalamin biosynthesis in Halapricum desulfuricans

Class: Cofactor biosynthesis. Proteins placed by automatic annotation (unreviewed entries).

Sub-pathway: adenosylcobalamin from cob(II)yrinate a,c-diamide
Step 7 of 7: adenosylcobinamide-GDP ribazoletransferase (EC 2.7.8.26). Genes: cobS (HSR122_2345, A0A897NAH5), cobS (HSEST_2340, A0A897NSM9)
  alpha-ribazole + adenosylcob(III)inamide-GDP = adenosylcob(III)alamin + GMP + H(+) [RHEA:16049]
  alpha-ribazole 5'-phosphate + adenosylcob(III)inamide-GDP = adenosylcob(III)alamin 5'-phosphate + GMP + H(+) [RHEA:23560]

Not placed at a step:
Other members. Genes: cbiB (HSR122_2346, A0A897NFD3), cobQ (HSR122_2339, A0A897NH98), cbiB (HSEST_2339, A0A897NUC6)
